Pathway: Cushing syndrome - Bos javanicus (banteng)
KEGG pathway bjv04934
Organism: Bos javanicus (banteng) (Eukaryotes > Animals > Mammals > Artiodactyla)
Genes are placed on KEGG's reference pathway by orthology. The organism may not use every step.
Only part of this genome's gene assignments is listed here.
Class: Human Diseases > Endocrine and metabolic disease

Cushing syndrome (CS) is a rare disorder resulting from prolonged exposure to excess glucocorticoids via exogenous and endogenous sources. The typical clinical features of CS are related to hypercortisolism and include accumulation of central fat, moon facies, neuromuscular weakness, osteoporosis or bone fractures, metabolic complications, and mood changes. Traditionally, endogenous CS is classified as adrenocorticotropic hormone (ACTH)-dependent (about 80%) or ACTH- independent (about 20%). Among ACTH-dependent forms, pituitary corticotroph adenoma (Cushing's disease) is most common. Most pituitary tumors are sporadic, resulting from monoclonal expansion of a single mutated cell. Recently recurrent activating somatic driver mutations in the ubiquitin-specific protease 8 gene (USP8) were identified in almost half of corticotroph adenoma. Germline mutations in MEN1 (encoding menin), AIP (encoding aryl-hydrocarbon receptor-interacting protein), PRKAR1A (encoding cAMP-dependent protein kinase type I alpha regulatory subunit) and CDKN1B (encoding cyclin-dependent kinase inhibitor 1B; also known as p27 Kip1) have been identified in familial forms of pituitary adenomas. However, the frequency of familial pituitary adenomas is less than 5% in patients with pituitary adenomas. Among ACTH-independent CS, adrenal adenoma is most common. Rare adrenal causes of CS include primary bilateral macronodular adrenal hyperplasia (BMAH) or primary pigmented nodular adrenocortical disease (PPNAD).

## Interactions and regulation (reference wiring, genes placed by orthology)
* CRH activates CRHR2.
* CRHR2 activates GNAS/133259478 [GNAS].
* GNAS/133259478 [GNAS] activates ADCY1 group (ADCY1, ADCY2, ADCY3, ADCY4, ADCY5, ADCY6, ADCY7, ADCY8, ADCY9).
* ADCY1 group activates 3',5'-Cyclic AMP.
* 3',5'-Cyclic AMP activates PRKACB/PRKACA.
* PRKACB/PRKACA activates CACNA1C/CACNA1D/CACNA1S.
* PRKACB/PRKACA activates CREB1 group (CREB1, ATF4, CREB3L1, CREB3L4, CREB3L2, CREB3L3, CREB3, CREB5, ATF6B) by phosphorylation.
* CREB1 group induces expression of POMC.
* The complex of MEN1 + WDR5B/WDR5/KMT2A induces expression of CDKN2B and CDKN1B.
* CDKN2B inhibits the complex of CCND1 + CDK4/CDK6.
* The complex of CCND1 + CDK4/CDK6 phosphorylates RB1.
* RB1 has lost its interaction with E2F1/E2F2.
* CDKN1B inhibits the complex of CDK2 + CCNE1/CCNE2.
* The complex of CDK2 + CCNE1/CCNE2 phosphorylates RB1.
* Calcium cation activates CAMK2G group (CAMK2G, CAMK2B, CAMK2D, CAMK2A).
* GNAI2/GNAI3/GNAI1 inhibits ADCY1 group.
* BRAF activates MAP2K1/MAP2K2 by phosphorylation.
* MAP2K1/MAP2K2 activates MAPK1/MAPK3 by phosphorylation.
* 2,3,7,8-Tetrachlorodibenzodioxin binds the complex of AHR + AIPL1/AIP.
* The complex of AHR + ARNT induces expression of CDKN1B.
* USP8 activates EGFR.
* EGFR indirectly activates MAPK1/MAPK3.
* POMC activates MC2R.
* AGTR1 activates GNA11/133252724 [GNAQ].
* GNA11/133252724 [GNAQ] activates PLCB3 group (PLCB3, PLCB2, PLCB1, PLCB4).
* PLCB3 group activates D-myo-Inositol 1,4,5-trisphosphate.
* D-myo-Inositol 1,4,5-trisphosphate activates ITPR1/ITPR2.
* MC2R activates GNAS/133259478 [GNAS].
* PRKACB/PRKACA inhibits KCNK2.
* PRKACB/PRKACA activates NR5A1, SP1 and CREB1 group.
* NR5A1 induces expression of STAR/133231003 [STAR] and NCEH1.
* CREB1 group induces expression of STAR/133231003 [STAR] and NCEH1.
* SP1 induces expression of STAR/133231003 [STAR] and NCEH1.
* Calcium cation inhibits KCNK2.
* WNT2B group (WNT2B, WNT2, WNT4, WNT5A, WNT5B, WNT6, WNT10A, WNT10B, WNT11, WNT16, WNT1) activates FZD7 group (FZD7, FZD1, FZD2, FZD3, FZD4, FZD5, FZD8, FZD6, FZD10, FZD9).
* FZD7 group activates DVL1/DVL2/DVL3.
* DVL1/DVL2/DVL3 inhibits GSK3B.
* GSK3B inhibits the complex of APC2/APC + AXIN1/AXIN2 + CTNNB1 by phosphorylation.
* The complex of APC2/APC + AXIN1/AXIN2 + CTNNB1 activates TCF7.

## Genes
* WNT2B (133244096): wingless-type MMTV integration site family, member 2 [K00182]
* WNT2 (133246085): wingless-type MMTV integration site family, member 2 [K00182]
* WNT4 (133233807): wingless-type MMTV integration site family, member 4 [K00408]
* WNT5A (133235297): wingless-type MMTV integration site family, member 5 [K00444]
* WNT5B (133248330): wingless-type MMTV integration site family, member 5 [K00444]
* WNT6 (133229041): wingless-type MMTV integration site family, member 6 [K00445]
* 133234382: cholesterol monooxygenase (side-chain-cleaving) [K00498; EC 1.14.15.6]
* WNT10A (133229034): wingless-type MMTV integration site family, member 10 [K01357]
* WNT10B (133247447): wingless-type MMTV integration site family, member 10 [K01357]
* WNT11 (133226876): wingless-type MMTV integration site family, member 11 [K01384]
* WNT16 (133246348): wingless-type MMTV integration site family, member 16 [K01558]
* FH (133227696): fumarate hydratase, class II [K01679; EC 4.2.1.2]
* APC2 (133251203): adenomatosis polyposis coli protein [K02085]
* APC (133255512): adenomatosis polyposis coli protein [K02085]
* CDK4 (133247652): cyclin-dependent kinase 4 [K02089; EC 2.7.11.22]
* CDK6 (133245824): cyclin-dependent kinase 6 [K02091; EC 2.7.11.22]
* CTNNB1 (133235098): catenin beta 1 [K02105]
* AXIN1 (133238017): axin 1 [K02157]
* CDK2 (133247727): cyclin-dependent kinase 2 [K02206; EC 2.7.11.22]
* FZD2 (133232550): frizzled 2 [K02235]
* FZD3 (133252443): frizzled 3 [K02329]
* DVL1 (133227937): segment polarity protein dishevelled [K02353]
* DVL2 (133232041): segment polarity protein dishevelled [K02353]
* DVL3 (133246167): segment polarity protein dishevelled [K02353]
* FZD4 (133241028): frizzled 4 [K02354]
* FZD5 (133227871): frizzled 5/8 [K02375]
* FZD8 (133259069): frizzled 5/8 [K02375]
* FZD6 (133260647): frizzled 6 [K02376]
* FZD7 (133227272): frizzled 1/7 [K02432]
* FZD1 (133245807): frizzled 1/7 [K02432]
* TCF7 (133251270): transcription factor 7 [K02620]
* FZD10 (133228732): frizzled 9/10 [K02842]
* FZD9 (133238615): frizzled 9/10 [K02842]
* GSK3B (133237455): glycogen synthase kinase 3 beta [K03083; EC 2.7.11.26]
* WNT1 (133247450): wingless-type MMTV integration site family, member 1 [K03209]
* AGTR1 (133248901): angiotensin II receptor type 1 [K04166]
* MC2R (133237390): melanocortin 2 receptor [K04200]
* PRKACB (133244383): protein kinase A [K04345; EC 2.7.11.11]
* PRKACA (133250541): protein kinase A [K04345; EC 2.7.11.11]
* EGFR (133234980): epidermal growth factor receptor [K04361; EC 2.7.10.1]
* BRAF (133246503): B-Raf proto-oncogene serine/threonine-protein kinase [K04365; EC 2.7.11.1]
* MAP2K1 (133255661): mitogen-activated protein kinase kinase 1 [K04368; EC 2.7.12.2]
* MAP2K2 (133250870): mitogen-activated protein kinase kinase 2 [K04369; EC 2.7.12.2]
* MAPK1 (133229177): mitogen-activated protein kinase 1/3 [K04371; EC 2.7.11.24]
* MAPK3 (133238450): mitogen-activated protein kinase 1/3 [K04371; EC 2.7.11.24]
* ATF4 (133248413): cyclic AMP-dependent transcription factor ATF-4 [K04374]
* AXIN2 (133232984): axin 2 [K04385]
* CCND1 (133241580): G1/S-specific cyclin-D1 [K04503]
* CAMK2G (133240489): calcium/calmodulin-dependent protein kinase (CaM kinase) II [K04515; EC 2.7.11.17]
* CAMK2B (133246298): calcium/calmodulin-dependent protein kinase (CaM kinase) II [K04515; EC 2.7.11.17]
* CAMK2D (133249236): calcium/calmodulin-dependent protein kinase (CaM kinase) II [K04515; EC 2.7.11.17]
* CAMK2A (133251484): calcium/calmodulin-dependent protein kinase (CaM kinase) II [K04515; EC 2.7.11.17]
* CRHR2 (133246175): corticotropin releasing hormone receptor 2 [K04579]
* GNAI2 (133235379): guanine nucleotide-binding protein G(i) subunit alpha [K04630]
* GNAI3 (133244154): guanine nucleotide-binding protein G(i) subunit alpha [K04630]
* GNAI1 (133245990): guanine nucleotide-binding protein G(i) subunit alpha [K04630]
* GNAS (133259475): guanine nucleotide-binding protein G(s) subunit alpha [K04632]
* 133259478: guanine nucleotide-binding protein G(s) subunit alpha [K04632]
* 133252724: guanine nucleotide-binding protein G(q) subunit alpha [K04634]
* GNA11 (133250903): guanine nucleotide-binding protein subunit alpha-11 [K04635]
* SP1 (133247300): transcription factor Sp1 [K04684]
* CDKN2B (133252495): cyclin-dependent kinase inhibitor 2B [K04685]
* CACNA1C (133248333): voltage-dependent calcium channel L type alpha-1C [K04850]
* CACNA1D (133235310): voltage-dependent calcium channel L type alpha-1D [K04851]
* CACNA1G (133232219): voltage-dependent calcium channel T type alpha-1G [K04854]
* CACNA1S (133228225): voltage-dependent calcium channel L type alpha-1S [K04857]
* KCNK2 (133228111): potassium channel subfamily K member 2 [K04913]
* KCNK3 (133257320): potassium channel subfamily K member 3 [K04914]
* ITPR1 (133235182): inositol 1,4,5-triphosphate receptor type 1 [K04958]
* ITPR2 (133247993): inositol 1,4,5-triphosphate receptor type 2 [K04959]
* POMC (133257347): proopiomelanocortin [K05228]
* CRH (133260486): corticotropin-releasing hormone [K05256]
* PLCB3 (133241372): phosphatidylinositol phospholipase C, beta [K05858; EC 3.1.4.11]
* PLCB2 (133256051): phosphatidylinositol phospholipase C, beta [K05858; EC 3.1.4.11]
* PLCB1 (133258896): phosphatidylinositol phospholipase C, beta [K05858; EC 3.1.4.11]
* PLCB4 (133258898): phosphatidylinositol phospholipase C, beta [K05858; EC 3.1.4.11]
* CREB1 (133227791): cyclic AMP-responsive element-binding protein 1 [K05870]
* RB1 (133258224): retinoblastoma-associated protein [K06618]
* CDKN1B (133248083): cyclin-dependent kinase inhibitor 1B [K06624]
* CCNE1 (133230410): G1/S-specific cyclin-E1 [K06626]
* CCNE2 (133260706): G1/S-specific cyclin-E1 [K06626]
* ADCY1 (133246280): adenylate cyclase 1 [K08041; EC 4.6.1.1]
* ADCY2 (133233764): adenylate cyclase 2 [K08042; EC 4.6.1.1]
* ADCY3 (133257352): adenylate cyclase 3 [K08043; EC 4.6.1.1]
* ADCY4 (133255752): adenylate cyclase 4 [K08044; EC 4.6.1.1]
* ADCY5 (133241582): adenylate cyclase 5 [K08045; EC 4.6.1.1]
* ADCY6 (133247454): adenylate cyclase 6 [K08046; EC 4.6.1.1]
* ADCY7 (133230152): adenylate cyclase 7 [K08047; EC 4.6.1.1]
* ADCY8 (133260332): adenylate cyclase 8 [K08048; EC 4.6.1.1]
* ADCY9 (133238190): adenylate cyclase 9 [K08049; EC 4.6.1.1]
* NR5A1 (133256464): steroidogenic factor 1 [K08560]
* CREB5 (133246201): cyclic AMP-responsive element-binding protein 5 [K09047]
* CREB3L1 (133227026): cyclic AMP-responsive element-binding protein 3 [K09048]
* CREB3L4 (133240447): cyclic AMP-responsive element-binding protein 3 [K09048]
* CREB3L2 (133246471): cyclic AMP-responsive element-binding protein 3 [K09048]
* CREB3L3 (133250867): cyclic AMP-responsive element-binding protein 3 [K09048]
* CREB3 (133253303): cyclic AMP-responsive element-binding protein 3 [K09048]
* ATF6B (133236476): cyclic AMP-dependent transcription factor ATF-6 beta [K09049]
* AHR (133245909): aryl hydrocarbon receptor [K09093]
* ARNT (133241735): aryl hydrocarbon receptor nuclear translocator [K09097]
* KMT2A (133261808): [histone H3]-lysine4 N-trimethyltransferase MLL1 [K09186; EC 2.1.1.354]
* E2F2 (133233586): transcription factor E2F2 [K09389]
* USP8 (133254663): ubiquitin carboxyl-terminal hydrolase 8 [K11839; EC 3.4.19.12]
* SCARB1 (133228749): scavenger receptor class B, member 1 [K13885]
* NCEH1 (133247166): neutral cholesterol ester hydrolase 1 [K14349; EC 3.1.1.-]
* WDR5B (133240744): COMPASS component SWD3 [K14963]
* WDR5 (133257762): COMPASS component SWD3 [K14963]
* MEN1 (133241407): menin [K14970]
* 133228823: calcium release-activated calcium channel protein 1 [K16056]
* 133231003: steroidogenic acute regulatory protein, mitochondrial [K16931]
* STAR (133240004): steroidogenic acute regulatory protein, mitochondrial [K16931]
* E2F1 (133259620): transcription factor E2F1 [K17454]
* AIPL1 (133231982): AH receptor-interacting protein [K17767]
* AIP (133241535): AH receptor-interacting protein [K17767]
* PDE8A (133233906): high affinity cAMP-specific and IBMX-insensitive 3',5'-cyclic phosphodiesterase 8 [K18437; EC 3.1.4.53]
* PDE8B (133255589): high affinity cAMP-specific and IBMX-insensitive 3',5'-cyclic phosphodiesterase 8 [K18437; EC 3.1.4.53]
* ARMC5 (133238536): armadillo repeat-containing protein 5 [K22499]
